# RNA biosynthesis > RNA polymerase III-dependent transcription > TFIIIb transcription factor complex > component BDP1

Organism: Magnolia biondii
Source: MapMan bin assignment (PLAZA 5.0)

Genes assigned to this bin (1):
- MBI16_g35489_MAGBIO

Identifier: 15.4.3.2
Parent bin: RNA biosynthesis > RNA polymerase III-dependent transcription > TFIIIb transcription factor complex
